One subsystem of EMBL GEMs Ferrimonas balearica DSM 9799, a genome-scale metabolic model of Ferrimonas balearica DSM 9799: 17 reactions and 11 genes.
The model file names no subsystems; reactions are grouped by the subsystem or pathway that their identifiers have in BiGG, VMH, KEGG or MetaCyc, so a group may be only a fragment of its pathway.

1. Homoserine O trans acetylase, EC 2.3.1.31
   Acetyl-CoA + L-Homoserine <=> Coenzyme A + O Acetyl L homoserine  (cytosol)

2. O acetylhomoserine  thiol  lyase, EC 2.5.1.49
   Hydrogen sulfide + O Acetyl L homoserine => Acetate + H+ + L-Homocysteine  (cytosol)
   Genes: FBAL_RS16340

3. Methionine synthase, EC 2.1.1.13
   5-Methyltetrahydrofolate + L-Homocysteine => H+ + L-Methionine + 5,6,7,8-Tetrahydrofolate  (cytosol)
   Genes: metH

4. Methionine adenosyltransferase, EC 2.5.1.6
   ATP + H2O + L-Methionine => S-Adenosyl-L-methionine + Phosphate + Diphosphate  (cytosol)
   Genes: metK

5. Cytosine 5 methyltransferase, EC 2.1.1.37
   S-Adenosyl-L-methionine + Cytosine <=> S-Adenosyl-L-homocysteine + H+ + 5-Methylcytosine  (cytosol)

6. S-adenosylhomocysteine nucleosidase, EC 3.2.2.9
   S-Adenosyl-L-homocysteine + H2O => Adenine + S-Ribosyl-L-homocysteine  (cytosol)
   Genes: mtnN

7. S-ribosylhomocysteine cleavage enzyme, EC 4.4.1.21
   S-Ribosyl-L-homocysteine => 4,5-dihydroxy-2,3-pentanedione + L-Homocysteine  (cytosol)
   Genes: luxS

8. 4,5-dihydroxy-2,3-pentanedione cyclization (spontaneous)
   4,5-dihydroxy-2,3-pentanedione => H2O + 4-hydroxy-5-methyl-3(2H)-furanone  (cytosol)
   Genes: none (spontaneous)

9. METS, EC 2.1.1.13
   5-Methyltetrahydrofolate + L-Homocysteine => L-Methionine + 5,6,7,8-Tetrahydrofolate  (cytosol)
   Genes: metH

10. Methionine g lyase, EC 4.4.1.11
   H2O + L-Methionine => 2-Oxobutanoate + Ammonium + Methanethiol  (cytosol)
   Genes: FBAL_RS13265

11. Methionine oxidation (spontaneous)
   Hydrogen peroxide + L-Methionine => H2O + L-Methionine Sulfoxide  (cytosol)
   Genes: none (spontaneous)

12. L-methionine-S-oxide reductase, EC 1.8.4.14
   L-Methionine Sulfoxide + Reduced thioredoxin => H2O + L-Methionine + Oxidized thioredoxin  (cytosol)
   Genes: FBAL_RS07050 or msrA

13. Methionine oxidation 2 (spontaneous)
   Hydrogen peroxide + L-Methionine => H2O + L-methionine-R-sulfoxide  (cytosol)
   Genes: none (spontaneous)

14. L-methionine-R-sulfoxide reductase, EC 1.8.4.14
   L-methionine-R-sulfoxide + Reduced thioredoxin => H2O + L-Methionine + Oxidized thioredoxin  (cytosol)
   Genes: FBAL_RS07050

15. Homoserine O-succinyltransferase, EC 2.3.1.46
   L-Homoserine + Succinyl-CoA => Coenzyme A + O-Succinyl-L-homoserine  (cytosol)
   Genes: metA

16. O-succinylhomoserine lyase (L-cysteine), EC 2.5.1.48
   L-Cysteine + O-Succinyl-L-homoserine => L-Cystathionine + H+ + Succinate  (cytosol)
   Genes: metB

17. Cystathionine b-lyase, EC 4.4.1.8
   L-Cystathionine + H2O => L-Homocysteine + Ammonium + Pyruvate  (cytosol)
   Genes: FBAL_RS08220

Genes: mtnN, FBAL_RS16340, FBAL_RS08220, metA, metK, FBAL_RS13265, metH, FBAL_RS07050, msrA, luxS, metB

Subsystem: Methionine Metabolism